One subsystem of Gut microbiome atlas model msp_1100, a genome-scale metabolic model of unclassified Clostridiales 5 (metagenomic species pangenome msp_1100): 3 reactions.
The model file names no subsystems; reactions are grouped by the subsystem or pathway that their identifiers have in BiGG, VMH, KEGG or MetaCyc, so a group may be only a fragment of its pathway.

- H2O + trans-2-Enoyl-OPC8-CoA => 3-Hydroxy-OPC8-CoA in the cytosol. rxn07679 (EC 4.2.1.17, 4.2.1.74), no gene assigned.
- H2O + trans-2-Enoyl-OPC6-CoA => 3-Hydroxy-OPC6-CoA in the cytosol. rxn07683 (EC 4.2.1.17, 4.2.1.74), no gene assigned.
- H2O + trans-2-Enoyl-OPC4-CoA => 3-Hydroxy-OPC4-CoA in the cytosol. rxn07687 (EC 4.2.1.17, 4.2.1.74), no gene assigned.

Subsystem: alpha-Linolenic acid metabolism